Organism: Vaccinium macrocarpon
Source: MapMan bin assignment (PLAZA 5.0)

Genes assigned to this bin (1):
- vmacro22125

MapMan bin: Phytohormone action > signalling peptides > NCRP (non-cysteine-rich-peptide) category > DVL/ROT-peptide activity > DVL/RTFL-precursor polypeptide
Identifier: 11.10.1.6.1
Parent bin: Phytohormone action > signalling peptides > NCRP (non-cysteine-rich-peptide) category > DVL/ROT-peptide activity
